Organism: Calotropis gigantea
Source: CgiganteaCyc enzyme list, placed on PMN pathways by enzyme name (computationally predicted pathway/genome database)

Reaction steps:
1. ATP + CMP <=> ADP + CDP (EC 2.7.4.14, 2.7.4.25)
   enzyme: CMP kinase, encoded by CAL_G002770, CAL_G009929, CAL_G014521
2. ATP + CDP => ADP + CTP (EC 2.7.4.6)
   no enzyme is linked to this step in the database

Genes (3): CAL_G002770, CAL_G009929, CAL_G014521

Pathway name: CMP phosphorylation

Identifier: PWY-7205
Pathway class: Pyrimidine Nucleotide Salvage
Part of: superpathway of pyrimidine ribonucleosides salvage
Linked pathways: CMP -> pyrimidine ribonucleosides salvage I
Evidence in the reference record: experimental
